One subsystem of EMBL GEMs Tropicimonas isoalkanivorans DSM 19548, a genome-scale metabolic model of Tropicimonas isoalkanivorans DSM 19548: 4 reactions and 7 genes.
The model file names no subsystems; reactions are grouped by the subsystem or pathway that their identifiers have in BiGG, VMH, KEGG or MetaCyc, so a group may be only a fragment of its pathway.

1. Glycolate oxidase, EC 1.1.3.15
   Glycolate + O2 → Glyoxylate + Hydrogen peroxide  (cytosol)
   Genes: WP_093362489.1 and WP_093362490.1 and WP_093362560.1

2. Glyoxylate oxidase
   Glyoxylate + H2O + NAD+ → 2 H+ + NADH + Oxalate  (cytosol)
   Genes: WP_093359283.1 or WP_093362556.1

3. Serine-glyoxilate aminotransferase, EC 2.6.1.45
   Glyoxylate + L-Serine ⇌ Glycine + Hydroxypyruvate  (cytosol)
   Genes: WP_093362822.1

4. Glycine oxidase, EC 1.4.3.19, 1.4.3.3
   Glycine + H2O + O2 → Glyoxylate + Hydrogen peroxide + Ammonium  (cytosol)
   Genes: WP_093362167.1

Subsystem: Glyoxylate and dicarboxylate metabolism